Lipids in Oceanobacillus limi IBRC M 10780
Subsystem of EMBL GEMs Oceanobacillus limi IBRC M 10780, a genome-scale metabolic model of Oceanobacillus limi IBRC M 10780. It holds 7 reactions and 9 genes.
The model file names no subsystems; reactions are grouped by the subsystem or pathway that their identifiers have in BiGG, VMH, KEGG or MetaCyc, so a group may be only a fragment of its pathway.

reaction | equation | compartment | EC | gene rule | PMID
ACACT5r_1: Acetyl CoA C acyltransferase  decanoyl CoA | Acetyl-CoA + Decanoyl CoA <-> 3-Oxododecanoyl-CoA + CoA | cytosol | 2.3.1.16 | WP_090869894.1 | -
ACACT6r_1: Acetyl CoA C acyltransferase  dodecanoyl CoA | Acetyl-CoA + Dodecanoyl CoA n C120CoA <-> 3-Oxotetradecanoyl-CoA + CoA | cytosol | - | WP_090869894.1 | -
ACOAD20: Acyl CoA dehydrogenase  2 methylbutnoyl CoA | O2 + 2 2-Methylbutanoyl-CoA -> 2 H2O + 2 Trans-2-Methylbut-2-enoyl-CoA | cytosol | 1.3.99.2 | WP_090866723.1 or WP_090869893.1 or WP_090871346.1 | -
ACOAD4_1: Acyl CoA dehydrogenase  decanoyl CoA | NAD+ + Decanoyl CoA <-> Trans-Dec-2-enoyl-CoA + H+ + NADH | cytosol | 1.1.1, 1.3.99.3 | WP_090871871.1 or WP_090871873.1 | -
ACOAD5_1: Acyl CoA dehydrogenase  dodecanoyl CoA | NAD+ + Dodecanoyl CoA n C120CoA <-> H+ + NADH + Trans Dodec 2 enoyl CoA | cytosol | - | WP_090871871.1 or WP_090871873.1 | -
HACOADr: 3 hydroxyacyl CoA dehydrogenase | NAD+ + 3-Hydroxy-2-methylpropanoate -> H+ + NADH + S Methylmalonate semialdehyde | cytosol | - | WP_090869896.1 | -
KAS2: B-ketoacyl synthetase (n-C14:0) | Acetyl-CoA + 17 H+ + 6 Malonyl-CoA + 12 NADPH -> 6 CO2 + 7 CoA + 5 H2O + 12 NADP+ + Tetradecanoate (n-C14:0) | cytosol | 2.3.1.41 | WP_090867387.1 and WP_090868677.1 | -

Genes: WP_090869894.1, WP_090866723.1, WP_090869893.1, WP_090871346.1, WP_090871871.1, WP_090871873.1, WP_090869896.1, WP_090867387.1, WP_090868677.1